Protein translocation > chloroplast > thylakoid membrane SRP insertion system > SRP receptor protein (cpFtsY)
Oropetium thomaeum, MapMan bin assignment (PLAZA 5.0)

Identifier: 23.1.7.4
Parent bin: Protein translocation > chloroplast > thylakoid membrane SRP insertion system

Genes assigned to this bin (1):
- Ot_Chr3_g09991
